Pathway: Glycerolipid metabolism - Bacillus megaterium NBRC 15308 = ATCC 14581
KEGG pathway bmeg00561
Organism: Bacillus megaterium NBRC 15308 = ATCC 14581 (Prokaryotes > Bacteria > Bacilli > Priestia)
Genes are placed on KEGG's reference pathway by orthology. The organism may not use every step.
Class: Metabolism > Lipid metabolism

[Acylglycerol degradation (module M00098, partly present)]
1. Triacylglycerol => 1,2-Diacyl-sn-glycerol. Triacylglycerol + H2O <=> 1,2-Diacyl-sn-glycerol + Fatty acid (R02250, EC 3.1.1.3). Catalysed by triacylglycerol lipase: BG04_2623, estB (BG04_678).
2. 1,2-Diacyl-sn-glycerol => 1-Acylglycerol. 1,2-Diacyl-sn-glycerol + H2O <=> 1-Acylglycerol + Fatty acid (R02687, EC 3.1.1.3). Catalysed by triacylglycerol lipase: BG04_2623, estB.
3. 1-Acylglycerol => Glycerol. Reaction R01351. No gene is listed for this step.

[Further reactions]
  1-Acyl-sn-glycerol 3-phosphate => Phosphatidate. Phosphatidate + CoA <=> 1-Acyl-sn-glycerol 3-phosphate + Acyl-CoA (R02241, EC 2.3.1.51). Catalysed by 1-acyl-sn-glycerol-3-phosphate acyltransferase: BG04_1263, BG04_4966, BG04_5698.
  Glycerol => sn-Glycerol 3-phosphate. ATP + Glycerol <=> ADP + sn-Glycerol 3-phosphate (R00847, EC 2.7.1.30). Catalysed by glycerol kinase: glpK (BG04_2824).
  Acyl phosphate + sn-Glycerol 3-phosphate => 1-Acyl-sn-glycerol 3-phosphate. Acyl phosphate + sn-Glycerol 3-phosphate <=> 1-Acyl-sn-glycerol 3-phosphate + Orthophosphate (R12241, EC 2.3.1.275). Catalysed by acyl phosphate:glycerol-3-phosphate acyltransferase: plsY (BG04_4999), plsY (BG04_5328).
  1,2-Diacyl-sn-glycerol => Phosphatidate. ATP + 1,2-Diacyl-sn-glycerol <=> ADP + Phosphatidate (R02240, EC 2.7.1.107). Catalysed by diacylglycerol kinase (ATP): dagK (BG04_2585).
  1,2-Diacyl-sn-glycerol => 3-D-Glucosyl-1,2-diacylglycerol. UDP-glucose + 1,2-Diacyl-sn-glycerol <=> UDP + 3-D-Glucosyl-1,2-diacylglycerol (R02689, EC 2.4.1.315). Catalysed by processive 1,2-diacylglycerol beta-glucosyltransferase: BG04_2018, BG04_3955, BG04_5499.
  3-D-Glucosyl-1,2-diacylglycerol => Diglucosyldiacylglycerol. 3-D-Glucosyl-1,2-diacylglycerol + UDP-glucose <=> Diglucosyldiacylglycerol + UDP (R04377, EC 2.4.1.315). Catalysed by processive 1,2-diacylglycerol beta-glucosyltransferase: BG04_2018, BG04_3955, BG04_5499.
  Diglucosyldiacylglycerol => Glycerophosphoglycoglycerolipid. Phosphatidylglycerol + Diglucosyldiacylglycerol <=> 1,2-Diacyl-sn-glycerol + Glycerophosphoglycoglycerolipid (R05081, EC 2.7.8.20). Catalysed by lipoteichoic acid synthase: ltaS1 (BG04_3139), BG04_4326, ltaS1 (BG04_860).
  Digalactosyl-diacylglycerol => 1,2-Diacyl-3-beta-D-galactosyl-sn-glycerol. Digalactosyl-diacylglycerol + H2O <=> 1,2-Diacyl-3-beta-D-galactosyl-sn-glycerol + D-Galactose (R04470, EC 3.2.1.22). Catalysed by alpha-galactosidase: BG04_5240; alpha-galactosidase: BG04_2750.
  alpha-Kojibiosyldiacylglycerol => Glycerophosphoglycoglycerolipid. Phosphatidylglycerol + alpha-Kojibiosyldiacylglycerol <=> 1,2-Diacyl-sn-glycerol + Glycerophosphoglycoglycerolipid (R10849, EC 2.7.8.20). Catalysed by lipoteichoic acid synthase: ltaS1, BG04_4326.
  D-Glyceraldehyde <=> D-Glycerate. D-Glyceraldehyde + NAD+ + H2O <=> D-Glycerate + NADH + H+ (R01752, EC 1.2.1.3). Catalysed by aldehyde dehydrogenase (NAD+): BG04_287, BG04_3855, BG04_4339, BG04_4449.
  D-Glycerate => 2-Phospho-D-glycerate. D-Glycerate + ATP <=> 2-Phospho-D-glycerate + ADP (R08572, EC 2.7.1.165). Catalysed by glycerate 2-kinase: BG04_5249.
  Glycerol <=> D-Glyceraldehyde. Glycerol + NADP+ <=> D-Glyceraldehyde + NADPH + H+ (R01041, EC 1.1.1.2). Catalysed by alcohol dehydrogenase (NADP+): BG04_359.
  Acyl-[acyl-carrier protein] => Acyl phosphate. Acyl-[acyl-carrier protein] + Orthophosphate <=> Acyl phosphate + Acyl-carrier protein (R12240, EC 2.3.1.274). Catalysed by phosphate acyltransferase: plsX (BG04_1140).
